Sulfur metabolism - Kosakonia radicincitans
KEGG pathway krd00920
Organism: Kosakonia radicincitans (Prokaryotes > Bacteria > Enterobacteria > Kosakonia)
Projected from a reference pathway through KEGG orthologs, so not all of it need apply to this organism.
Class: Metabolism > Energy metabolism

Sulfur is an essential element for life and the metabolism of organic sulfur compounds plays an important role in the global sulfur cycle. Sulfur occurs in various oxidation states ranging from +6 in sulfate to -2 in sulfide (H2S). Sulfate reduction can occur in both an energy consuming assimilatory pathway and an energy producing dissimilatory pathway. The assimilatory pathway, which is found in a wide range of organisms, produces reduced sulfur compounds for the biosynthesis of S-containing amino acids and does not lead to direct excretion of sulfide. In the dissimilatory pathway, which is restricted to obligatory anaerobic bacterial and archaeal lineages, sulfate (or sulfur) is the terminal electron acceptor of the respiratory chain producing large quantities of inorganic sulfide. Both pathways start from the activation of sulfate by reaction with ATP to form adenylyl sulfate (APS). In the assimilatory pathway APS is converted to 3'-phosphoadenylyl sulfate (PAPS) and then reduced to sulfite, and sulfite is further reduced to sulfide by the assimilatory sulfite reductase. In the dissimilatory pathway APS is directly reduced to sulfite, and sulfite is further reduced to sulfide by the dissimilatory sulfite reductase. The capacity for oxidation of sulfur is quite widespread among bacteria and archaea, comprising phototrophs and chemolithoautotrophs. The SOX (sulfur-oxidation) system is a well-known sulfur oxidation pathway and is found in both photosynthetic and non-photosynthetic sulfur-oxidizing bacteria. Green sulfur bacteria and purple sulfur bacteria carry out anoxygenic photosynthesis with reduced sulfur compounds such as sulfide and elemental sulfur, as well as thiosulfate (in some species with the SOX system), as the electron donor for photoautotrophic growth. In some chemolithoautotrophic sulfur oxidizers (such as Thiobacillus denitrificans), it has been suggested that dissimilatory sulfur reduction enzymes operate in the reverse direction, forming a sulfur oxidation pathway from sulfite to APS and then to sulfate.

Assimilatory sulfate reduction, sulfate => H2S (module M00176, complete in this genome)
(1) Sulfate <=> Adenylyl sulfate. ATP + Sulfate <=> Diphosphate + Adenylyl sulfate (R00529, EC 2.7.7.4). Catalysed by sulfate adenylyltransferase subunit 1: cysN (A3780_19310); sulfate adenylyltransferase subunit 2: A3780_19315.
(2) Adenylyl sulfate => 3'-Phosphoadenylyl sulfate. ATP + Adenylyl sulfate <=> ADP + 3'-Phosphoadenylyl sulfate (R00509, EC 2.7.1.25). Catalysed by adenylylsulfate kinase: A3780_19305.
(3) 3'-Phosphoadenylyl sulfate => Sulfite. Thioredoxin + 3'-Phosphoadenylyl sulfate <=> Thioredoxin disulfide + Sulfite + Adenosine 3',5'-bisphosphate (R02021, EC 1.8.4.8). Catalysed by phosphoadenosine phosphosulfate reductase: A3780_03440.
(4) Sulfite <=> Hydrogen sulfide. Hydrogen sulfide + 3 NADP+ + 3 H2O <=> Sulfite + 3 NADPH + 3 H+ (R00858, EC 1.8.1.2). Catalysed by sulfite reductase (NADPH) flavoprotein alpha-component: cysJ (A3780_03430), A3780_18795; sulfite reductase (NADPH) hemoprotein beta-component: A3780_03435.

Cysteine biosynthesis, serine => cysteine (module M00021, complete in this genome)
(1) L-Serine => O-Acetyl-L-serine. L-Serine + Acetyl-CoA <=> O-Acetyl-L-serine + CoA (R00586, EC 2.3.1.30). Catalysed by serine O-acetyltransferase: cysE (A3780_24060).
(2) O-Acetyl-L-serine + Hydrogen sulfide => L-Cysteine. O-Acetyl-L-serine + Hydrogen sulfide <=> L-Cysteine + Acetate (R00897, EC 2.5.1.47). Catalysed by cysteine synthase: A3780_16745.

Further reactions
- 3'-Phosphoadenylyl sulfate => Adenylyl sulfate. 3'-Phosphoadenylyl sulfate + H2O <=> Adenylyl sulfate + Orthophosphate (R00508, EC 3.1.3.7). Catalysed by 3'(2'), 5'-bisphosphate nucleotidase: A3780_01055.
- O-Succinyl-L-homoserine + Hydrogen sulfide => Succinate + L-Homocysteine. O-Succinyl-L-homoserine + Hydrogen sulfide <=> L-Homocysteine + Succinate (R01288, EC 2.5.1.48). Catalysed by cystathionine gamma-synthase: A3780_25315.
- Dimethyl sulfoxide => Dimethyl sulfide. Dimethyl sulfide + Menaquinone + H2O <=> Dimethyl sulfoxide + Menaquinol (R09501, EC 1.8.5.3). Catalysed by anaerobic dimethyl sulfoxide reductase subunit B: A3780_10325.
- Thiosulfate => Sulfite. Thiosulfate + Cyanide ion <=> Sulfite + Thiocyanate (R01931, EC 2.8.1.1). Catalysed by thiosulfate/3-mercaptopyruvate sulfurtransferase: sseA (A3780_17175); thiosulfate sulfurtransferase: glpE (A3780_23075).
- L-Homoserine => O-Succinyl-L-homoserine. Succinyl-CoA + L-Homoserine <=> CoA + O-Succinyl-L-homoserine (R01777, EC 2.3.1.46). Catalysed by homoserine O-acetyltransferase/O-succinyltransferase: A3780_12940; homoserine O-succinyltransferase/O-acetyltransferase: A3780_26060.
- Alkanesulfonate => Sulfite. Alkanesulfonate + Reduced FMN + Oxygen <=> Aldehyde + FMN + Sulfite + H2O (R07210, EC 1.14.14.5). Catalysed by FMN reductase: A3780_07925; alkanesulfonate monooxygenase: A3780_00520, A3780_07915.
- Methanesulfonic acid => Sulfite. Methanesulfonic acid + Reduced FMN + Oxygen <=> FMN + Sulfite + H2O + Formaldehyde (R10206, EC 1.14.14.34, 1.14.14.5). Catalysed by FMN reductase: A3780_07925; alkanesulfonate monooxygenase: A3780_00520, A3780_07915.

Other genes on the map
- A3780_16790: thiosulfate transporter subunit [K02048]
- A3780_25215: sulfate transporter subunit [K23163]
- A3780_16785: sulfate/thiosulfate transporter subunit [K02046]
- cysW (A3780_16780): sulfate/thiosulfate transporter permease subunit [K02047]
- A3780_16775: sulfate/thiosulfate transporter subunit [K02045; EC 7.3.2.3]
- A3780_00890: taurine ABC transporter substrate-binding protein [K15551]
- A3780_00895: taurine ABC transporter permease [K15552]
- A3780_00560: ABC transporter [K15553]
- A3780_07920: alkanesulfonate transporter substrate-binding subunit [K15553]
- A3780_16535: sulfonate ABC transporter substrate-binding protein [K15553]
- ssuC (A3780_07910): alkanesulfonate transporter permease subunit [K15554]
- A3780_16525: ABC transporter permease [K15554]
- ssuB (A3780_07905): aliphatic sulfonate ABC transporter ATP-binding protein [K15555; EC 7.6.2.14]
- A3780_16530: sulfonate ABC transporter ATP-binding protein [K15555; EC 7.6.2.14]

Modules complete in this genome
- Cysteine biosynthesis, serine => cysteine (M00021)
- Assimilatory sulfate reduction, sulfate => H2S (M00176)
